Organism: Mus musculus (translated from human by orthology)
Evidence: text mining, prediction, high-throughput screens or automatic expansion of pathway diagrams; not curated as such by hand

Text-mined or predicted regulation:
1. Gata2 (Endothelial transcription factor GATA-2) regulates transcription of [this gene product] [PAZAR, DoRothEA confidence D; PMID 21808000]
2. Transcription factors without a cited paper, each regulates transcription of [this gene product]: Ctcf, Egr1, Ets1, Fos, Runx1, Stat1, Tfap2c [PAZAR, DoRothEA confidence D]; Znf207 [ReMap, DoRothEA confidence D]

Target: Mecr
Identifier: Q9DCS3
Protein name: Enoyl-[acyl-carrier-protein] reductase, mitochondrial